Adenosylcobalamin biosynthesis in Roseiflexus castenholzii DSM 13941

Class: Cofactor biosynthesis. Proteins placed by automatic annotation (unreviewed entries).

Sub-pathway: sirohydrochlorin from precorrin-2
Step 1 of 1: precorrin-2 dehydrogenase (EC 1.3.1.76). Genes: Rcas_0637 (A7NH15)
  precorrin-2 + NAD(+) = sirohydrochlorin + NADH + 2 H(+) [RHEA:15613]

Sub-pathway: cob(II)yrinate a,c-diamide from sirohydrochlorin (anaerobic route)
Step 6 of 10: cobalt-precorrin-5B (C(1))-methyltransferase (EC 2.1.1.195). Genes: cbiD (Rcas_0641, A7NH19)
  Co-precorrin-5B + S-adenosyl-L-methionine = Co-precorrin-6A + S-adenosyl-L-homocysteine [RHEA:26285]
Step 10 of 10: cobyrinate a,c-diamide synthase (glutamine-hydrolyzing) (EC 6.3.5.11). Genes: cbiA (Rcas_0635, A7NH13)
  cob(II)yrinate + 2 L-glutamine + 2 ATP + 2 H2O = cob(II)yrinate a,c diamide + 2 L-glutamate + 2 ADP + 2 phosphate + 2 H(+) [RHEA:26289]

Sub-pathway: adenosylcobalamin from cob(II)yrinate a,c-diamide
Step 2 of 7: corrinoid adenosyltransferase (EC 2.5.1.17). Genes: Rcas_3787 (A7NQI0)
  2 cob(II)yrinate a,c diamide + reduced [electron-transfer flavoprotein] + 2 ATP = 2 adenosylcob(III)yrinate a,c-diamide + 2 triphosphate + oxidized [electron-transfer flavoprotein] + 3 H(+) [RHEA:11528]
  2 cob(II)alamin + reduced [electron-transfer flavoprotein] + 2 ATP = 2 adenosylcob(III)alamin + 2 triphosphate + oxidized [electron-transfer flavoprotein] + 3 H(+) [RHEA:28671]
Step 5 of 7: adenosylcobinamide-phosphate guanylyltransferase (EC 2.7.7.62); adenosylcobinamide kinase (EC 2.7.1.156). Genes: Rcas_0634 (A7NH12)
  adenosylcob(III)inamide phosphate + GTP + H(+) = adenosylcob(III)inamide-GDP + diphosphate [RHEA:22712]
  adenosylcob(III)inamide + ATP = adenosylcob(III)inamide phosphate + ADP + H(+) [RHEA:15769]
  adenosylcob(III)inamide + GTP = adenosylcob(III)inamide phosphate + GDP + H(+) [RHEA:15765]
Step 7 of 7: adenosylcobinamide-GDP ribazoletransferase (EC 2.7.8.26). Genes: cobS (Rcas_0173, A7NFS6)
  alpha-ribazole + adenosylcob(III)inamide-GDP = adenosylcob(III)alamin + GMP + H(+) [RHEA:16049]
  alpha-ribazole 5'-phosphate + adenosylcob(III)inamide-GDP = adenosylcob(III)alamin 5'-phosphate + GMP + H(+) [RHEA:23560]

Not placed at a step:
Member: tRNA (guanine(46)-N(7))-methyltransferase (EC 2.1.1.33). Genes: Rcas_0640 (A7NH18)
  guanosine(46) in tRNA + S-adenosyl-L-methionine = N(7)-methylguanosine(46) in tRNA + S-adenosyl-L-homocysteine [RHEA:42708]
Other members. Genes: Rcas_0638 (A7NH16), Rcas_0639 (A7NH17), Rcas_0642 (A7NH20), cobD (Rcas_0645, A7NH23)
